One subsystem of Gut microbiome atlas model msp_0776, a genome-scale metabolic model of unclassified Clostridiales Family XIII. Incertae Sedis (metagenomic species pangenome msp_0776): 3 reactions.
The model file names no subsystems; reactions are grouped by the subsystem or pathway that their identifiers have in BiGG, VMH, KEGG or MetaCyc, so a group may be only a fragment of its pathway.

1. Acetyl-CoA:orthophosphate acetyltransferase, EC 2.3.1.8
   Phosphate + Acetyl-CoA + H+ <=> CoA + Acetylphosphate  (cytosol)

2. ATP:acetate phosphotransferase, EC 2.7.2.1, 2.7.2.15
   ADP + Acetylphosphate => ATP + Acetate + H+  (cytosol)

3. Taurine:2-oxoglutarate aminotransferase, EC 2.6.1.55
   2-Oxoglutarate + Taurine <=> L-Glutamate + Sulfoacetaldehyde  (cytosol)

Subsystem: Taurine and hypotaurine metabolism